# Sobic.002G308400 targets

Organism: Sorghum bicolor
Source: PlantRegMap
Method: promoter scan with the factor's binding motif, no further support

Genes with the motif in their promoter (501):
Sobic.001G004550, Sobic.001G009300, Sobic.001G013800, Sobic.001G023200, Sobic.001G025201, Sobic.001G050800, Sobic.001G053601, Sobic.001G062900, Sobic.001G072550, Sobic.001G084133, Sobic.001G085450, Sobic.001G088300, Sobic.001G093800, Sobic.001G122000, Sobic.001G131900, Sobic.001G136500, Sobic.001G139850, Sobic.001G151500, Sobic.001G154900, Sobic.001G155900, Sobic.001G158966, Sobic.001G180300, Sobic.001G180600, Sobic.001G187600, Sobic.001G193500,
Sobic.001G194000, Sobic.001G194401, Sobic.001G196950, Sobic.001G214000, Sobic.001G221400, Sobic.001G228600, Sobic.001G229700, Sobic.001G231700, Sobic.001G242400, Sobic.001G242500, Sobic.001G245000, Sobic.001G245500, Sobic.001G247101, Sobic.001G252800, Sobic.001G260400, Sobic.001G263500, Sobic.001G276300, Sobic.001G284200, Sobic.001G284300, Sobic.001G295000, Sobic.001G300800, Sobic.001G308350, Sobic.001G322200, Sobic.001G324100, Sobic.001G325700,
Sobic.001G326900, Sobic.001G330200, Sobic.001G332100, Sobic.001G337701, Sobic.001G345600, Sobic.001G345700, Sobic.001G345800, Sobic.001G348100, Sobic.001G351000, Sobic.001G353600, Sobic.001G361200, Sobic.001G366900, Sobic.001G370100, Sobic.001G375100, Sobic.001G381100, Sobic.001G390000, Sobic.001G396300, Sobic.001G397850, Sobic.001G402050, Sobic.001G405150, Sobic.001G415100, Sobic.001G437801, Sobic.001G441700, Sobic.001G447500, Sobic.001G463600,
Sobic.001G470200, Sobic.001G473300, Sobic.001G502900, Sobic.001G510800, Sobic.001G515350, Sobic.001G515400, Sobic.001G521600, Sobic.001G533600, Sobic.001G533900, Sobic.001G539200, Sobic.001G540400, Sobic.002G006401, Sobic.002G013200, Sobic.002G028500, Sobic.002G036600, Sobic.002G038300, Sobic.002G045850, Sobic.002G053200, Sobic.002G055100, Sobic.002G057200, Sobic.002G058100, Sobic.002G061666, Sobic.002G063201, Sobic.002G065200, Sobic.002G073400,
Sobic.002G074200, Sobic.002G075500, Sobic.002G078500, Sobic.002G080600, Sobic.002G083000, Sobic.002G084200, Sobic.002G085200, Sobic.002G094600, Sobic.002G108800, Sobic.002G111200, Sobic.002G117000, Sobic.002G117700, Sobic.002G128700, Sobic.002G133100, Sobic.002G135100, Sobic.002G137601, Sobic.002G142000, Sobic.002G173500, Sobic.002G174100, Sobic.002G175300, Sobic.002G179200, Sobic.002G187801, Sobic.002G195000, Sobic.002G201700, Sobic.002G212400,
Sobic.002G217600, Sobic.002G226900, Sobic.002G238800, Sobic.002G244500, Sobic.002G257100, Sobic.002G258300, Sobic.002G258800, Sobic.002G259000, Sobic.002G264000, Sobic.002G272600, Sobic.002G276100, Sobic.002G276600, Sobic.002G293100, Sobic.002G296900, Sobic.002G303600, Sobic.002G308800, Sobic.002G309600, Sobic.002G311700, Sobic.002G318300, Sobic.002G329000, Sobic.002G329500, Sobic.002G333400, Sobic.002G347100, Sobic.002G350901, Sobic.002G351100,
Sobic.002G351200, Sobic.002G357950, Sobic.002G362500, Sobic.002G365300, Sobic.002G368000, Sobic.002G372600, Sobic.002G374650, Sobic.002G381400, Sobic.002G390600, Sobic.002G397500, Sobic.002G399700, Sobic.002G403200, Sobic.002G407900, Sobic.002G420500, Sobic.003G013100, Sobic.003G023400, Sobic.003G039700, Sobic.003G040700, Sobic.003G043900, Sobic.003G051900, Sobic.003G055500, Sobic.003G061400, Sobic.003G068150, Sobic.003G072300, Sobic.003G084800,
Sobic.003G104200, Sobic.003G107700, Sobic.003G110200, Sobic.003G117900, Sobic.003G137766, Sobic.003G146450, Sobic.003G150800, Sobic.003G151600, Sobic.003G162000, Sobic.003G191700, Sobic.003G193900, Sobic.003G198900, Sobic.003G201900, Sobic.003G227000, Sobic.003G233500, Sobic.003G238200, Sobic.003G251200, Sobic.003G252200, Sobic.003G260500, Sobic.003G263100, Sobic.003G264500, Sobic.003G266600, Sobic.003G268600, Sobic.003G277200, Sobic.003G286500,
Sobic.003G291000, Sobic.003G310900, Sobic.003G321101, Sobic.003G329000, Sobic.003G338300, Sobic.003G358000, Sobic.003G358200, Sobic.003G359350, Sobic.003G363000, Sobic.003G374300, Sobic.003G380200, Sobic.003G383900, Sobic.003G392550, Sobic.003G394400, Sobic.003G413400, Sobic.003G423800, Sobic.003G438800, Sobic.003G443300, Sobic.004G000700, Sobic.004G004900, Sobic.004G008900, Sobic.004G016000, Sobic.004G019700, Sobic.004G023200, Sobic.004G023600,
Sobic.004G033600, Sobic.004G058050, Sobic.004G066800, Sobic.004G076900, Sobic.004G081000, Sobic.004G084300, Sobic.004G090300, Sobic.004G091900, Sobic.004G093600, Sobic.004G095400, Sobic.004G095800, Sobic.004G096900, Sobic.004G098650, Sobic.004G099050, Sobic.004G103000, Sobic.004G115900, Sobic.004G116200, Sobic.004G130980, Sobic.004G135600, Sobic.004G152400, Sobic.004G153600, Sobic.004G153800, Sobic.004G164700, Sobic.004G165800, Sobic.004G166500,
Sobic.004G181200, Sobic.004G190100, Sobic.004G195000, Sobic.004G201100, Sobic.004G212250, Sobic.004G212300, Sobic.004G213200, Sobic.004G215000, Sobic.004G220300, Sobic.004G221000, Sobic.004G225400, Sobic.004G234100, Sobic.004G239500, Sobic.004G241000, Sobic.004G247650, Sobic.004G259200, Sobic.004G264400, Sobic.004G267500, Sobic.004G272700, Sobic.004G291700, Sobic.004G292866, Sobic.004G293300, Sobic.004G296600, Sobic.004G308100, Sobic.004G314500,
Sobic.004G317500, Sobic.004G322400, Sobic.004G330700, Sobic.004G346300, Sobic.004G348000, Sobic.005G001700, Sobic.005G001800, Sobic.005G016700, Sobic.005G028300, Sobic.005G029900, Sobic.005G035200, Sobic.005G040500, Sobic.005G042400, Sobic.005G052400, Sobic.005G074300, Sobic.005G074700, Sobic.005G080400, Sobic.005G082900, Sobic.005G088100, Sobic.005G105850, Sobic.005G110160, Sobic.005G110433, Sobic.005G133166, Sobic.005G139225, Sobic.005G139400,
Sobic.005G141200, Sobic.005G147400, Sobic.005G147500, Sobic.005G161600, Sobic.005G167700, Sobic.005G169600, Sobic.005G170000, Sobic.005G170300, Sobic.005G174750, Sobic.005G176600, Sobic.005G177700, Sobic.005G179100, Sobic.005G181400, Sobic.005G217832, Sobic.005G223200, Sobic.005G223450, Sobic.005G230300, Sobic.005G231900, Sobic.006G010301, Sobic.006G040000, Sobic.006G043300, Sobic.006G043400, Sobic.006G058732, Sobic.006G060100, Sobic.006G062900,
Sobic.006G065200, Sobic.006G067100, Sobic.006G076601, Sobic.006G081600, Sobic.006G082800, Sobic.006G096400, Sobic.006G115900, Sobic.006G134900, Sobic.006G137800, Sobic.006G138700, Sobic.006G143600, Sobic.006G166000, Sobic.006G167700, Sobic.006G173100, Sobic.006G187100, Sobic.006G188100, Sobic.006G194500, Sobic.006G199800, Sobic.006G204500, Sobic.006G219300, Sobic.006G221101, Sobic.006G223700, Sobic.006G243400, Sobic.006G244000, Sobic.006G244200,
Sobic.006G266800, Sobic.006G276533, Sobic.006G277550, Sobic.006G278100, Sobic.006G279400, Sobic.006G280300, Sobic.007G002500, Sobic.007G004600, Sobic.007G010550, Sobic.007G017700, Sobic.007G033800, Sobic.007G035000, Sobic.007G036200, Sobic.007G036700, Sobic.007G039700, Sobic.007G039870, Sobic.007G040301, Sobic.007G041300, Sobic.007G047000, Sobic.007G055800, Sobic.007G060700, Sobic.007G074100, Sobic.007G083300, Sobic.007G087700, Sobic.007G090436,
Sobic.007G094000, Sobic.007G103500, Sobic.007G106500, Sobic.007G111400, Sobic.007G118400, Sobic.007G126900, Sobic.007G140200, Sobic.007G148266, Sobic.007G149750, Sobic.007G183700, Sobic.007G195100, Sobic.007G201400, Sobic.007G204000, Sobic.007G208500, Sobic.007G209300, Sobic.007G213600, Sobic.007G220300, Sobic.008G013000, Sobic.008G030100, Sobic.008G045600, Sobic.008G051500, Sobic.008G051700, Sobic.008G063500, Sobic.008G066000, Sobic.008G093300,
Sobic.008G096900, Sobic.008G099600, Sobic.008G109100, Sobic.008G110900, Sobic.008G122600, Sobic.008G124900, Sobic.008G144000, Sobic.008G157400, Sobic.008G164700, Sobic.008G173700, Sobic.008G179200, Sobic.009G002000, Sobic.009G005000, Sobic.009G009800, Sobic.009G013900, Sobic.009G014600, Sobic.009G015200, Sobic.009G020500, Sobic.009G026000, Sobic.009G027900, Sobic.009G033600, Sobic.009G035700, Sobic.009G041700, Sobic.009G042100, Sobic.009G064500,
Sobic.009G068000, Sobic.009G071300, Sobic.009G088200, Sobic.009G095400, Sobic.009G119100, Sobic.009G123500, Sobic.009G133700, Sobic.009G138500, Sobic.009G144300, Sobic.009G151100, Sobic.009G158150, Sobic.009G165500, Sobic.009G172200, Sobic.009G172300, Sobic.009G176700, Sobic.009G178400, Sobic.009G195500, Sobic.009G215300, Sobic.009G220000, Sobic.009G223500, Sobic.009G231900, Sobic.009G232800, Sobic.009G238500, Sobic.009G238700, Sobic.009G242900,
Sobic.009G246700, Sobic.009G250700, Sobic.009G259400, Sobic.010G002500, Sobic.010G028800, Sobic.010G030200, Sobic.010G036500, Sobic.010G045833, Sobic.010G049100, Sobic.010G058300, Sobic.010G072800, Sobic.010G080500, Sobic.010G100900, Sobic.010G101600, Sobic.010G116900, Sobic.010G120350, Sobic.010G121900, Sobic.010G122800, Sobic.010G124200, Sobic.010G124600, Sobic.010G133450, Sobic.010G133700, Sobic.010G133800, Sobic.010G136950, Sobic.010G147500,
Sobic.010G152500, Sobic.010G155300, Sobic.010G158400, Sobic.010G162200, Sobic.010G170150, Sobic.010G174300, Sobic.010G180000, Sobic.010G183350, Sobic.010G186300, Sobic.010G192300, Sobic.010G200400, Sobic.010G204600, Sobic.010G220600, Sobic.010G230500, Sobic.010G238800, Sobic.010G239900, Sobic.010G241100, Sobic.010G248000, Sobic.010G258600, Sobic.010G260200, Sobic.010G263200, Sobic.010G269100, Sobic.010G271000, Sobic.010G271200, Sobic.010G276500,
Sobic.K005101
